One subsystem of AGORA2 Paenibacillus daejeonensis DSM 15491, a genome-scale metabolic model of Paenibacillus daejeonensis DSM 15491, version 2.01: 16 reactions and 29 genes.
Reactions are grouped by the subsystem they have in other AGORA2 strains.

reaction | equation | compartment | EC | gene rule | PMID
aspartate kinase, irreversible | L-aspartate + ATP → 4-Phospho-L-aspartate + ADP | cytoplasm | - | 1122917.3.4838.peg or 1122917.3.5513.peg | -
aspartate-semialdehyde dehydrogenase | L-Aspartate 4-semialdehyde + Nicotinamide adenine dinucleotide phosphate + hydrogenphosphate ⇌ 4-Phospho-L-aspartate + proton + Nicotinamide adenine dinucleotide phosphate - reduced | cytoplasm | 1.2.1.11 | 1122917.3.34_2.peg | -
Choline sulfate sulfohydrolase | Choline sulfate + Water → Choline + proton + sulfate | cytoplasm | 3.1.6.6 | g.29647.CDS.5558 or g.29647.CDS.566 or g.29647.CDS.3209 | -
choline dehydrogenase | Choline + Nicotinamide adenine dinucleotide → betaine aldehyde + proton + Nicotinamide adenine dinucleotide - reduced | cytoplasm | 1.1.1.-, 1.1.1.1 | g.29647.CDS.5691 or g.29647.CDS.3487 or g.29647.CDS.4873 or g.29647.CDS.1477 or g.29647.CDS.4692 | -
glycine cleavage complex | S-Aminomethyldihydrolipoylprotein + 5,6,7,8-Tetrahydrofolate → Dihydrolipolprotein + 5,10-Methylenetetrahydrofolate + Ammonium | cytoplasm | 2.1.2.10 | g.29647.CDS.2705 | -
glycine hydroxymethyltransferase | L-serine + 5,6,7,8-Tetrahydrofolate → Glycine + Water + 5,10-Methylenetetrahydrofolate | cytoplasm | - | 1122917.3.1767.peg | -
homoserine dehydrogenase (NADH) | L-homoserine + Nicotinamide adenine dinucleotide ⇌ L-Aspartate 4-semialdehyde + proton + Nicotinamide adenine dinucleotide - reduced | cytoplasm | 1.1.1.3 | 1122917.3.6133.peg | -
homoserine dehydrogenase (NADPH) | L-homoserine + Nicotinamide adenine dinucleotide phosphate ⇌ L-Aspartate 4-semialdehyde + proton + Nicotinamide adenine dinucleotide phosphate - reduced | cytoplasm | 1.1.1.3 | 1122917.3.6133.peg | -
homoserine kinase | ATP + L-homoserine → ADP + proton + O-phosphonato-L-homoserine(2-) | cytoplasm | 2.7.1.39 | 1122917.3.2207_6.peg or 1122917.3.4328_6.peg or 1122917.3.6132_6.peg | -
Threonine Synthase | Water + O-phosphonato-L-homoserine(2-) → hydrogenphosphate + L-threonine | cytoplasm | 4.2.3.1 | 1122917.3.2725.peg | -
L-Threonine Deaminase | L-threonine → 2-Oxobutanoate + Ammonium | cytoplasm | 4.3.1.19 | 1122917.3.1410_3.peg | -
3-Phospho-D-glycerateNAD+ 2-oxidoreductase | 3-Phospho-D-glycerate + Nicotinamide adenine dinucleotide ⇌ 3-phosphonatooxypyruvate(3-) + proton + Nicotinamide adenine dinucleotide - reduced | cytoplasm | 1.1.1.95 | 1122917.3.2554.peg or 1122917.3.331.peg or 1122917.3.3311.peg or 1122917.3.4750.peg or 1122917.3.597.peg or 1122917.3.610.peg or 1122917.3.905.peg | -
Phosphoserine Transaminase | 3-phosphonatooxypyruvate(3-) + L-glutamate → 2-Oxoglutarate + O-Phospho-L-serine | cytoplasm | 2.6.1.52 | 1122917.3.6278_2.peg | -
serine-pyruvate aminotransferase | Pyruvate + L-serine ⇌ L-alanine + 3-hydroxypyruvate | cytoplasm | 2.6.1.51 | g.29647.CDS.3940 and g.29647.CDS.3940 | -
glycerate dehydrogenase | proton + 3-hydroxypyruvate + Nicotinamide adenine dinucleotide - reduced ⇌ D-glycerate + Nicotinamide adenine dinucleotide | cytoplasm | 1.1.1.29 | g.29647.CDS.4583 or g.29647.CDS.4583 or g.29647.CDS.4583 | -
Glycerate dehydrogenase (NADP) | proton + 3-hydroxypyruvate + Nicotinamide adenine dinucleotide phosphate - reduced ⇌ D-glycerate + Nicotinamide adenine dinucleotide phosphate | cytoplasm | 1.1.1.79, 1.1.1.81 | g.29647.CDS.4583 or g.29647.CDS.4583 | -

Subsystem: Glycine, serine, alanine, and threonine metabolism